Organism: Lotus japonicus
Source: MapMan bin assignment (PLAZA 5.0)

Genes assigned to this bin (4):
Lj2g0016475 Lj2g0005835 LjContig00102g0021759 Lj1g0027410

MapMan bin: Vesicle trafficking > post-Golgi trafficking > target membrane fusion > membrane fusion complexes > Qb-type SNARE components > VTI-group component
Identifier: 22.3.5.1.2.1
Parent bin: Vesicle trafficking > post-Golgi trafficking > target membrane fusion > membrane fusion complexes > Qb-type SNARE components
